Glycogen biosynthesis in Lichenibacterium ramalinae

Class: Glycan biosynthesis. Proteins placed by automatic annotation (unreviewed entries).

Member: glucose-1-phosphate adenylyltransferase (EC 2.7.7.27). Genes: glgC (D3272_07025, A0A4Q2RGX9)
  alpha-D-glucose 1-phosphate + ATP + H(+) = ADP-alpha-D-glucose + diphosphate [RHEA:12120]
Member: starch synthase (EC 2.4.1.21). Genes: glgA (D3272_07020, A0A4Q2RFM3)
  [(1->4)-alpha-D-glucosyl](n) + ADP-alpha-D-glucose = [(1->4)-alpha-D-glucosyl](n+1) + ADP + H(+) [RHEA:18189]
Other members. Genes: glgB (D3272_24300, A0A4Q2R5J7), glgB (D3272_07030, A0A4Q2RDP4)
